Dimethylallyl diphosphate biosynthesis in Desulfomicrobium apsheronum

Class: Isoprenoid biosynthesis. Proteins placed by automatic annotation (unreviewed entries).

Sub-pathway: dimethylallyl diphosphate from (2E)-4-hydroxy-3-methylbutenyl diphosphate
Step 1 of 1: 4-hydroxy-3-methylbut-2-enyl diphosphate reductase (EC 1.17.7.4). Genes: ispH (SAMN04488082_12738, A0A1I3ZW28)
  dimethylallyl diphosphate + 2 oxidized [2Fe-2S]-[ferredoxin] + H2O = (2E)-4-hydroxy-3-methylbut-2-enyl diphosphate + 2 reduced [2Fe-2S]-[ferredoxin] + 2 H(+) [RHEA:24825]
  isopentenyl diphosphate + 2 oxidized [2Fe-2S]-[ferredoxin] + H2O = (2E)-4-hydroxy-3-methylbut-2-enyl diphosphate + 2 reduced [2Fe-2S]-[ferredoxin] + 2 H(+) [RHEA:24488]
